2341080.3 (emmamglass/ProbioticsAndWomensHealth): Fluorobenzoate degradation
Organism: Mycobacterium pseudokansasii
3 reactions and 9 genes.
The model file names no subsystems; reactions are grouped by the subsystem or pathway that their identifiers have in BiGG, VMH, KEGG or MetaCyc, so a group may be only a fragment of its pathway.
The model names genes by KEGG entries, such as kal:KALB_5842. These are probably homologs, not this organism's own genes.

1. 5-fluoromuconolactone lactonohydrolase, EC 3.1.1.45
   5-Fluoromuconolactone + H2O <-> F- + 2 H+ + Maleylacetate  (cytosol)
   Genes: kal:KALB_5842 or mkn:MKAN_08250 or mkn:MKAN_01775 or mkn:MKAN_25070 or mfa:Mfla_2602 or mkn:MKAN_04810 or tpx:Turpa_0281

2. 4-fluoromuconolactone lactonohydrolase, EC 3.1.1.45
   4-Fluoromuconolactone + H2O <-> 2 H+ + F- + Maleylacetate  (cytosol)
   Genes: kal:KALB_5842 or mkn:MKAN_08250 or mkn:MKAN_01775 or mkn:MKAN_25070 or mfa:Mfla_2602 or mkn:MKAN_04810 or tpx:Turpa_0281

3. 3,5-dibromo-4-hydroxybenzamide hydro-lyase (nitrile-forming), EC 4.2.1.84
   Bromoxynil + H2O <-> 3,5-Dibromo-4-hydroxybenzamide  (cytosol)
   Genes: halg:HUG10_08435 or shy:SHJG_0832